# Cell cycle organisation > cell cycle control > regulation > MuvB/DREAM regulatory complexes > component ALY

Organism: Petunia axillaris
Source: MapMan bin assignment (PLAZA 5.0)

Genes assigned to this bin (2):
- Peaxi162Scf00205g00120
- Peaxi162Scf00386g00415

Identifier: 13.1.2.1.1
Parent bin: Cell cycle organisation > cell cycle control > regulation > MuvB/DREAM regulatory complexes
